Protein glycosylation in Orlajensenia leifsoniae

Class: Protein modification. Proteins placed by automatic annotation (unreviewed entries).

Other members. Genes: E4M00_00130 (A0A4Y9R8E1)
